Pyrimidine biosynthesis in Marinomonas algicola SM1966

Genome GCF_014805825.1 (Gammaproteobacteria); 10 of 10 orthologous groups present.

- PyrB, Asparta (COG0540; Hte carbamoyltransferase, catalytic subunit): IEZ33_RS19120 (WP_191601572.1, 341 aa)
- PyrC, Dihydroorotase (COG0418; EC 3.5.2.3): IEZ33_RS06920 (WP_191602960.1, 344 aa)
- AllB, Dihydroorotase (COG0044; EC 3.5.2.3): IEZ33_RS11820 (WP_240009515.1, 389 aa), IEZ33_RS17110 (WP_191601219.1, 479 aa), IEZ33_RS19115 (WP_191601571.1, 422 aa)
- PyrD, Dihydroorotate dehydrogenase (COG0167; EC 1.3.5.2): IEZ33_RS06330 (WP_191602845.1, 344 aa)
- PyrE, Orotate phosphoribosyltransferase (COG0461; EC 2.4.2.10): IEZ33_RS01715 (WP_191602012.1, 215 aa)
- PyrF, Orotidine-5'-phosphate decarboxylase (COG0284; EC 4.1.1.23): IEZ33_RS05275 (WP_191602652.1, 235 aa)
- Adk, Adenylate kinase (COG0563; EC 2.7.4.3): IEZ33_RS04585 (WP_191602530.1, 219 aa), IEZ33_RS16770 (WP_191601156.1, 176 aa)
- PyrH, Uridylate kinase (COG0528; EC 2.7.4.22): IEZ33_RS04690 (WP_191602550.1, 240 aa)
- Ndk, Nucleoside diphosphate kinase (COG0105; EC 2.7.4.6): IEZ33_RS15475 (WP_191600921.1, 135 aa)
- PyrG, CTP synthase (UTP-ammonia lyase) (COG0504; EC 6.3.4.2): IEZ33_RS04855 (WP_191602581.1, 544 aa)
